A KEGG organism pathway
Organism: Macrococcus equi (Prokaryotes > Bacteria > Bacilli > Macrococcus)
Derived from the reference map by orthology, which does not show that the pathway is active here.
Only part of this genome's gene assignments is listed here.

Reactions:
- L-Tyrosine <=> 3-(4-Hydroxyphenyl)pyruvate. L-Tyrosine + 2-Oxoglutarate <=> 3-(4-Hydroxyphenyl)pyruvate + L-Glutamate (R00734, EC 2.6.1.1, 2.6.1.9). Catalysed by aspartate aminotransferase: ACMGE4_04405; histidinol-phosphate aminotransferase: hisC (ACMGE4_07805), hisC (ACMGE4_10950).
- Succinate semialdehyde => Succinate. Succinate semialdehyde + NAD+ + H2O <=> Succinate + NADH + H+ (R00713, EC 1.2.1.16). Catalysed by succinate-semialdehyde dehydrogenase / glutarate-semialdehyde dehydrogenase: ACMGE4_09985.
- Succinate semialdehyde => Succinate. Succinate semialdehyde + NADP+ + H2O <=> Succinate + NADPH + H+ (R00714, EC 1.2.1.16, 1.2.1.79). Catalysed by succinate-semialdehyde dehydrogenase / glutarate-semialdehyde dehydrogenase: ACMGE4_09985.
- 3,4-Dihydroxyphenylethyleneglycol <=> 3,4-Dihydroxymandelaldehyde. 3,4-Dihydroxyphenylethyleneglycol + NAD+ <=> 3,4-Dihydroxymandelaldehyde + NADH + H+ (R04880, EC 1.1.1.1). Catalysed by S-(hydroxymethyl)glutathione dehydrogenase / alcohol dehydrogenase: ACMGE4_10870.

The pathway described above: Tyrosine metabolism - Macrococcus equi
KEGG pathway maeq00350
Class: Metabolism > Amino acid metabolism
